L-alanine degradation via transaminase pathway in Odocoileus virginianus

Class: Amino-acid degradation. Proteins placed by automatic annotation (unreviewed entries).

Sub-pathway: pyruvate from L-alanine
Step 1 of 1: alanine transaminase (EC 2.6.1.2). Genes: GPT (A0A6J0WQG6), GPT2 (A0A6J0Y2G4)
  L-alanine + 2-oxoglutarate = pyruvate + L-glutamate [RHEA:19453]
